Riboflavin biosynthesis in Duganella phyllosphaerae

Class: Cofactor biosynthesis. Proteins placed by automatic annotation (unreviewed entries).

Sub-pathway: 2-hydroxy-3-oxobutyl phosphate from D-ribulose 5-phosphate
Step 1 of 1: 3,4-dihydroxy-2-butanone-4-phosphate synthase (EC 4.1.99.12). Genes: ribBA (DUPY_47160, A0A1E7WBL4), ribB (DUPY_09590, A0A1E7X594)
  D-ribulose 5-phosphate = (2S)-2-hydroxy-3-oxobutyl phosphate + formate + H(+) [RHEA:18457]

Sub-pathway: 5-amino-6-(D-ribitylamino)uracil from GTP
Step 1 of 4: GTP cyclohydrolase II (EC 3.5.4.25). Genes: ribA (DUPY_38430, A0A1E7WEL5)
  GTP + 4 H2O = 2,5-diamino-6-hydroxy-4-(5-phosphoribosylamino)-pyrimidine + formate + 2 phosphate + 3 H(+) [RHEA:23704]
Step 2 of 4: diaminohydroxyphosphoribosylaminopyrimidine deaminase (EC 3.5.4.26); 5-amino-6-(5-phosphoribosylamino)uracil reductase (EC 1.1.1.193). Genes: ribD (DUPY_41190, A0A1E7WDQ9)
  2,5-diamino-6-hydroxy-4-(5-phosphoribosylamino)-pyrimidine + H2O + H(+) = 5-amino-6-(5-phospho-D-ribosylamino)uracil + NH4(+) [RHEA:21868]
  5-amino-6-(5-phospho-D-ribitylamino)uracil + NADP(+) = 5-amino-6-(5-phospho-D-ribosylamino)uracil + NADPH + H(+) [RHEA:17845]

Sub-pathway: riboflavin from 2-hydroxy-3-oxobutyl phosphate and 5-amino-6-(D-ribitylamino)uracil
Step 1 of 2: 6,7-dimethyl-8-ribityllumazine synthase (EC 2.5.1.78). Genes: ribH (DUPY_47150, A0A1E7WBV2)
  (2S)-2-hydroxy-3-oxobutyl phosphate + 5-amino-6-(D-ribitylamino)uracil = 6,7-dimethyl-8-(1-D-ribityl)lumazine + phosphate + 2 H2O + H(+) [RHEA:26152]
